Gut microbiome atlas model msp_0575: Lysine biosynthesis
Organism: [Eubacteriaceae] bacterium CHKCI004 & [Eubacterium] sp. An3 (metagenomic species pangenome msp_0575)
13 reactions.
The model file names no subsystems; reactions are grouped by the subsystem or pathway that their identifiers have in BiGG, VMH, KEGG or MetaCyc, so a group may be only a fragment of its pathway.

- H2O + N-acetyl-LL-2,6-diaminopimelate → Acetate + LL-2,6-Diaminopimelate in the cytosol. N6-Acetyl-LL-2,6-diaminoheptanedioate amidohydrolase (EC 3.5.1.47), no gene assigned.
- LL-2,6-Diaminopimelate ⇌ meso-2,6-Diaminopimelate in the cytosol. LL-2,6-Diaminoheptanedioate 2-epimerase (EC 5.1.1.7), no gene assigned.
- H+ + meso-2,6-Diaminopimelate → CO2 + L-Lysine in the cytosol. meso-2,6-Diaminoheptanedioate carboxy-lyase (EC 4.1.1.20), no gene assigned.
- H2O + NADP + meso-2,6-Diaminopimelate ⇌ NADPH + NH3 + H+ + L-2-Amino-6-oxopimelate in the cytosol. meso-2,6-diaminoheptanedioate:NADP+ oxidoreductase (deaminating) (EC 1.4.1.16), no gene assigned.
- ATP + meso-2,6-Diaminopimelate + UDP-N-acetylmuramoyl-L-alanyl-D-glutamate → ADP + Phosphate + H+ + UDP-N-acetylmuramoyl-L-alanyl-D-gamma-glutamyl-meso-2-6-diaminopimelate in the cytosol. UDP-N-acetylmuramoyl-L-alanyl-D-glutamate:meso-2,6- (EC 6.3.2.13), no gene assigned.
- ATP + Ala-Ala + UDP-N-acetylmuramoyl-L-alanyl-D-gamma-glutamyl-meso-2-6-diaminopimelate → ADP + Phosphate + H+ + UDP-N-acetylmuramoyl-L-alanyl-D-glutamyl-6-carboxy-L-lysyl-D-alanyl- D-alanine in the cytosol. UDP-N-acetylmuramoyl-L-alanyl-D-glutamyl-meso-2,6- (EC 6.3.2.10, 6.3.2.15), no gene assigned.
- 2-Oxoglutarate + LL-2,6-Diaminopimelate → H2O + L-Glutamate + H+ + tetrahydrodipicolinate in the cytosol. LL-2,6-diaminoheptanedioate:2-oxoglutarate aminotransferase (EC 2.6.1.83), no gene assigned.
- 2-Oxoglutarate + N-acetyl-LL-2,6-diaminopimelate ⇌ L-Glutamate + L-2-Acetamido-6-oxopimelate in the cytosol. Acetyl-L,L-diaminopimelate aminotransferase (EC 2.6.1.-), no gene assigned.
- 2-Oxoglutarate + N-Succinyl-L-2,6-diaminopimelate ⇌ L-Glutamate + N-Succinyl-L-2-amino-6-oxopimelate in the cytosol. N-Succinyl-L-2,6-diaminoheptanedioate:2-ocoglytarate (EC 2.6.1.17), no gene assigned.
- H2O + Acetyl-CoA + tetrahydrodipicolinate ⇌ CoA + L-2-Acetamido-6-oxopimelate in the cytosol. Acetyl-CoA:L-2,3,4,5-tetrahydrodipicolinate N2-acetyltransferase (EC 2.3.1.89), no gene assigned.
- NADP + tetrahydrodipicolinate ⇌ NADPH + H+ + Dihydrodipicolinate in the cytosol. 2,3,4,5-Tetrahydrodipicolinate:NADP+ oxidoreductase (EC 1.3.1.26), no gene assigned.
- Homocitrate ⇌ H2O + cis-Homoaconitate in the cytosol. 2-Hydroxybutane-1,2,4-tricarboxylate hydro-lyase (EC 4.2.1.36, 4.2.1.79), no gene assigned.
- Homoisocitrate ⇌ H2O + cis-Homoaconitate in the cytosol. Homoisocitrate hydro-lyase (EC 4.2.1.36), no gene assigned.